Disease: large congenital melanocytic nevus
Species: Mus musculus
Database: Rat Genome Database disease ontology annotations
Description: A skin disease characterized by the presence at birth of a pigmented skin lesion composed of melanocytes of more than 20 cm in projected adult diameter that has material basis in somatic mutation in the NRAS gene on chromosome 11p15.5.
Identifier: DOID:0111359
Synonyms: CMNS; congenital melanocytic nevus syndrome, somatic; congenital pigmented nevus; Giant congenital melanocytic nevus; GIANT CONGENITAL PIGMENTED NEVUS; giant pigmented hairy nevus
Parent terms: is a physical disorder; is a Skin Neoplasms; is a Pigmented Nevus
Evidence codes: ISO sequence orthology

Genes annotated directly (7):
- Adamts2 (ADAM metallopeptidase with thrombospondin type 1 motif 2): ISO from ClinVar PMID:25741868
- Glmn (glomulin, FKBP associated protein): ISO from ClinVar PMID:25741868
- Hras (Hras proto-oncogene, GTPase): ISO from CTD; ISO from OMIM
- Lrrc56 (leucine rich repeat containing 56): ISO from ClinVar PMID:16170316
- Nras (Nras proto-oncogene, GTPase): ISO from CTD; ISO from OMIM; ISO from ClinVar PMID:10821536
- Ptch1 (patched 1): ISO from ClinVar PMID:25741868
- Smc1a (structural maintenance of chromosomes 1A): ISO from ClinVar PMID:17273969
